L-isoleucine biosynthesis in Thiohalobacter thiocyanaticus

Class: Amino-acid biosynthesis. Proteins placed by automatic annotation (unreviewed entries).

Sub-pathway: 2-oxobutanoate from L-threonine
Step 1 of 1: threonine ammonia-lyase (EC 4.3.1.19). Genes: ilvA (FOKN1_2919, A0A1Z4VUG5), ilvA (D6C00_10230, A0A426QKK9)
  L-threonine = 2-oxobutanoate + NH4(+) [RHEA:22108]

Sub-pathway: L-isoleucine from 2-oxobutanoate
Step 1 of 4: acetolactate synthase (EC 2.2.1.6). Genes: FOKN1_2607 (A0A1Z4VTL4), FOKN1_2608 (A0A1Z4VUE8), D6C00_11875 (A0A426QLD1), ilvN (D6C00_11880, A0A426QLM1)
  2 pyruvate + H(+) = (2S)-2-acetolactate + CO2 [RHEA:25249]
Step 2 of 4: ketol-acid reductoisomerase (NADP(+)) (EC 1.1.1.86); ketol-acid reductoisomerase [NAD(P)(+)] (EC 1.1.1.383). Genes: ilvC (FOKN1_2606, A0A1Z4VTL2), ilvC (D6C00_11885, A0A426QMY4)
  (2R)-2,3-dihydroxy-3-methylbutanoate + NADP(+) = (2S)-2-acetolactate + NADPH + H(+) [RHEA:22068]
  (2R,3R)-2,3-dihydroxy-3-methylpentanoate + NADP(+) = (S)-2-ethyl-2-hydroxy-3-oxobutanoate + NADPH + H(+) [RHEA:13493]
Step 3 of 4: dihydroxy-acid dehydratase (EC 4.2.1.9). Genes: ilvD (FOKN1_0824, A0A1Z4VNL5), ilvD (D6C00_05235, A0A426QI27)
  (2R,3R)-2,3-dihydroxy-3-methylpentanoate = (S)-3-methyl-2-oxopentanoate + H2O [RHEA:27694]
  (2R)-2,3-dihydroxy-3-methylbutanoate = 3-methyl-2-oxobutanoate + H2O [RHEA:24809]
Step 4 of 4: branched-chain-amino-acid transaminase (EC 2.6.1.42). Genes: ilvE (FOKN1_0607, A0A1Z4VN13)
  L-leucine + 2-oxoglutarate = 4-methyl-2-oxopentanoate + L-glutamate [RHEA:18321]
  L-valine + 2-oxoglutarate = 3-methyl-2-oxobutanoate + L-glutamate [RHEA:24813]
  L-isoleucine + 2-oxoglutarate = (S)-3-methyl-2-oxopentanoate + L-glutamate [RHEA:24801]
Step 4 of 4: branched-chain-amino-acid transaminase (EC 2.6.1.42). Genes: ilvE (D6C00_06445, A0A426QIP4)
  L-valine + 2-oxoglutarate = 3-methyl-2-oxobutanoate + L-glutamate [RHEA:24813]
  L-leucine + 2-oxoglutarate = 4-methyl-2-oxopentanoate + L-glutamate [RHEA:18321]
  L-isoleucine + 2-oxoglutarate = (S)-3-methyl-2-oxopentanoate + L-glutamate [RHEA:24801]
